Organism: Mus musculus (translated from human by orthology)

Regulation collected from pathway and interaction resources:
Jam3 (Junctional adhesion molecule C) acts on [this gene product] [Baccin2019, CellCall, CellPhoneDB, HPRD, KEGG, Lit-BM-17, Wang, Wojtowicz2020, connectomeDB2020; PMID 24357068, 11823489, 21982860]
Pard3 activates [this gene product] [Cellinker, DOMINO, HINT, SPIKE, Wang; PMID 17916321, 17057644, 12953056]
[this gene product] ([this gene product]) acts on [this gene product] [Baccin2019, CellChatDB, ICELLNET, Lit-BM-17; PMID 35922511, 21982860]
F11r (Junctional adhesion molecule A) acts on [this gene product] [Baccin2019, CellCall, ICELLNET, KEGG, Wang, connectomeDB2020; PMID 25119047]
Itga4 acts on [this gene product] [Cellinker, Wang; PMID 12070135]
Signalling regulators without a cited paper, each inhibits [this gene product]: Ppp2ca, Ppp2cb, Ppp2r1a, Ppp2r1b [Wang]
Signalling regulators without a cited paper, each activates [this gene product]: Prkca, Prkcb, Prkcd, Prkce, Prkcg, Prkch, Prkcq [Wang]

Target: Jam2
Identifier: Q9JI59
Protein name: Junctional adhesion molecule B